Organism: Diutina rugosa. Proteins placed by automatic annotation (unreviewed entries).

Sub-pathway: 5-aminolevulinate from glycine
Step 1 of 1: 5-aminolevulinate synthase (EC 2.3.1.37). Genes: DIURU_004346 (A0A642UI11)
  succinyl-CoA + glycine + H(+) = 5-aminolevulinate + CO2 + CoA [RHEA:12921]

Sub-pathway: coproporphyrinogen-III from 5-aminolevulinate
Step 1 of 4: porphobilinogen synthase (EC 4.2.1.24). Genes: DIURU_001344 (A0A642UUP8)
  2 5-aminolevulinate = porphobilinogen + 2 H2O + H(+) [RHEA:24064]

Sub-pathway: protoporphyrin-IX from protoporphyrinogen-IX
Step 1 of 1: protoporphyrinogen oxidase (EC 1.3.3.4). Genes: DIURU_000361 (A0A642UYU9)
  protoporphyrinogen IX + 3 O2 = protoporphyrin IX + 3 H2O2 [RHEA:25576]

Not placed at a step:
Other members. Genes: DIURU_002777 (A0A642UNF9), DIURU_002123 (A0A642URM3), DIURU_000573 (A0A642UZ30)

Pathway: protoporphyrin-IX biosynthesis (porphyrin-containing compound metabolism) in Diutina rugosa.
